Tryptophan metabolism - Lysinibacillus macroides
KEGG pathway lmac00380
Organism: Lysinibacillus macroides (Prokaryotes > Bacteria > Bacilli > Lysinibacillus)
Projected from a reference pathway through KEGG orthologs, so not all of it need apply to this organism.
Class: Metabolism > Amino acid metabolism

[Reactions]
- 3-Hydroxyanthranilate => Cinnavalininate. 2 3-Hydroxyanthranilate + 4 Oxygen <=> Cinnavalininate + 2 Superoxide + 2 Hydrogen peroxide + 2 H+ (R02670, EC 1.11.1.6). Catalysed by catalase: I6G82_00120, I6G82_08210, I6G82_14585, I6G82_17410, I6G82_22030, I6G82_23635.
- Indole-3-acetaldehyde => Indole-3-acetate. Indole-3-acetaldehyde + NAD+ + H2O <=> Indole-3-acetate + NADH + H+ (R02678, EC 1.2.1.3). Catalysed by aldehyde dehydrogenase (NAD+): I6G82_17905.
- 2-Oxoadipate => Glutaryl-CoA. 2-Oxoadipate + CoA + NAD+ <=> Glutaryl-CoA + CO2 + NADH + H+ (R01933, EC 1.2.1.-). Catalysed by dihydrolipoyl dehydrogenase: lpdA (I6G82_05560), lpdA (I6G82_14215); 2-oxoglutarate dehydrogenase E2 component (dihydrolipoamide succinyltransferase): odhB (I6G82_07550).
- Acetoacetyl-CoA => Acetyl-CoA. 2 Acetyl-CoA <=> CoA + Acetoacetyl-CoA (R00238, EC 2.3.1.9). Catalysed by acetyl-CoA C-acetyltransferase: I6G82_05345, I6G82_12275, I6G82_15750, I6G82_16810.
- 5-Hydroxyindoleacetaldehyde => 5-Hydroxyindoleacetate. 5-Hydroxyindoleacetaldehyde + NAD+ + H2O <=> 5-Hydroxyindoleacetate + H+ + NADH (R04903, EC 1.2.1.3). Catalysed by aldehyde dehydrogenase (NAD+): I6G82_17905.
